Lipoprotein biosynthesis (N-acyl transfer) in Klenkia soli

Class: Protein modification. Proteins placed by automatic annotation (unreviewed entries).

Member: apolipoprotein N-acyltransferase (EC 2.3.1.269). Genes: lnt (SAMN05660199_01237, A0A1H0GH54)
  N-terminal S-1,2-diacyl-sn-glyceryl-L-cysteinyl-[lipoprotein] + a glycerophospholipid = N-acyl-S-1,2-diacyl-sn-glyceryl-L-cysteinyl-[lipoprotein] + a 2-acyl-sn-glycero-3-phospholipid + H(+) [RHEA:48228]
